Autophagy - other - Lingula anatina
KEGG pathway lak04136
Organism: Lingula anatina (Eukaryotes > Animals > other Protostomes > Brachiopoda)
Projected from a reference pathway through KEGG orthologs, so not all of it need apply to this organism.
Class: Cellular Processes > Transport and catabolism

Autophagy is a degradative pathway for the removal of cytoplasmic materials in eukaryotic cells, and is characterized by the formation of a double-membrane structure called the autophagosome, either in a housekeeping capacity or during stress and senescence. The process of autophagy could be divided into several stages: induction, vesicle nucleation, elongation and closure, and fusion and digestion. Most essential autophagic machineries are conserved throughout eukaryotes (see map04140 for animals and map04138 for fungi). This map is for other eukaryotes including plants and protists, where autophagy related genes (ATGs) play similar roles in the life cycle. However, autophagy has been relatively less studied in lower eukaryotes.

Interactions and regulation (reference wiring, genes placed by orthology)
- Key: -> activation, -| inhibition, => induced expression, =| repressed expression, --- binding, -+- dissociation, ..> indirect effect, -/- lost interaction, ... state change.
- 106154098 [RAPTOR]/106167922 [RAPTOR] --- 106162861 [MTOR]
- 106162861 [MTOR] --- LOC106152778
- the complex of 106154098 [RAPTOR]/106167922 [RAPTOR] + 106162861 [MTOR] + LOC106152778 -| the complex of 106153722 [ULK2]/106156501 [ULK2] + 106158979 [ATG13] + 106163061 [ATG101]/106169766 [ATG101] (phosphorylation)
- the complex of 106154098 [RAPTOR]/106167922 [RAPTOR] + 106162861 [MTOR] + LOC106152778 -> 106152028 [IGBP1]/LOC106161830
- 106152028 [IGBP1]/LOC106161830 -> LOC106170761
- LOC106170761 -| the complex of 106153722 [ULK2]/106156501 [ULK2] + 106158979 [ATG13] + 106163061 [ATG101]/106169766 [ATG101] (dephosphorylation)
- 106153722 [ULK2]/106156501 [ULK2] -> 106158979 [ATG13]
- 106158979 [ATG13] --- 106163061 [ATG101]/106169766 [ATG101]
- LOC106169742 -> 1-Phosphatidyl-D-myo-inositol (phosphorylation)
- 106166458 [ATG10L] -> 106165540 [ATG12]
- LOC106154920/106154921 [ATG5] --- 106165540 [ATG12]
- 106155851 [ATG16L1]/106177136 [ATG16L1] --- the complex of 106165540 [ATG12] + LOC106154920/106154921 [ATG5]
- the complex of 106155851 [ATG16L1]/106177136 [ATG16L1] + 106165540 [ATG12] + LOC106154920/106154921 [ATG5] -> 106154602 [GABARAP] group (106154602 [GABARAP], 106160890 [GABARAP], 106178447 [GABARAP], 106178512 [GABARAP]) (indirect effect)
- the complex of 106155851 [ATG16L1]/106177136 [ATG16L1] + 106165540 [ATG12] + LOC106154920/106154921 [ATG5] -> 106177197 [ATG3]
- 106177197 [ATG3] -> 106154602 [GABARAP] group
- 106160314 [ATG4]/106163133 [ATG4]/106180057 [ATG4] -> 106154602 [GABARAP] group
- 106160314 [ATG4]/106163133 [ATG4]/106180057 [ATG4] -| the complex of 106154602 [GABARAP] group + Phosphatidylethanolamine
- 106162377 [ATG7]/106164368 [ATG7] -> 106165540 [ATG12]; 106154602 [GABARAP] group

Genes
- 106154098: regulatory-associated protein of mTOR-like [K07204]
- 106167922: regulatory-associated protein of mTOR-like [K07204]
- 106162861: serine/threonine-protein kinase mTOR [K07203; EC 2.7.11.1]
- LOC106152778 (106152778): target of rapamycin complex subunit lst8 [K08266]
- 106153722: serine/threonine-protein kinase ULK2 isoform X1 [K08269; EC 2.7.11.1]
- 106156501: uncharacterized protein LOC106156501 [K08269; EC 2.7.11.1]
- 106158979: autophagy-related protein 13 [K08331]
- 106163061: autophagy-related protein 101 [K19730]
- 106169766: autophagy-related protein 101-like [K19730]
- 106152028: immunoglobulin-binding protein 1b-like [K17606]
- LOC106161830 (106161830): immunoglobulin-binding protein 1 [K17606]
- LOC106170761 (106170761): serine/threonine-protein phosphatase 2A catalytic subunit beta isoform [K04382; EC 3.1.3.16]
- 106166078: autophagy-related protein 9A [K17907]
- 106171792: autophagy-related protein 9A [K17907]
- 106155585: autophagy-related protein 2 homolog B-like [K17906]
- 106172375: WD repeat domain phosphoinositide-interacting protein 2 [K17908]
- 106171888: beclin-1 [K08334]
- 106171903: beclin-1-like [K08334]
- LOC106169742 (106169742): phosphatidylinositol 3-kinase catalytic subunit type 3 [K00914; EC 2.7.1.137]
- 106164475: phosphoinositide 3-kinase regulatory subunit 4 [K08333; EC 2.7.11.1]
- 106165540: ubiquitin-like protein ATG12 [K08336]
- LOC106154920 (106154920): autophagy protein 5-like [K08339]
- 106154921: autophagy protein 5 [K08339]
- 106155851: autophagy-related protein 16-like [K17890]
- 106177136: autophagy-related protein 16-1 isoform X1 [K17890]
- 106162377: ubiquitin-like modifier-activating enzyme ATG7 [K08337]
- 106164368: ubiquitin-like modifier-activating enzyme ATG7 [K08337]
- 106166458: ubiquitin-like-conjugating enzyme ATG10 isoform X1 [K17888]
- 106177197: ubiquitin-like-conjugating enzyme ATG3 [K08343]
- 106154602: gamma-aminobutyric acid receptor-associated protein [K08341]
- 106160890: gamma-aminobutyric acid receptor-associated protein [K08341]
- 106178447: autophagy-related protein 8 [K08341]
- 106178512: gamma-aminobutyric acid receptor-associated protein-like 2 [K08341]
- 106160314: cysteine protease ATG4A-like [K08342; EC 3.4.22.-]
- 106163133: cysteine protease ATG4A [K08342; EC 3.4.22.-]
- 106180057: uncharacterized protein LOC106180057 [K08342; EC 3.4.22.-]
